Organism: Streptomyces kanamyceticus. Proteins placed by automatic annotation (unreviewed entries).

Member: glucose-1-phosphate adenylyltransferase (EC 2.7.7.27). Genes: glgC (CP970_03345, A0A5J6G8E4)
  alpha-D-glucose 1-phosphate + ATP + H(+) = ADP-alpha-D-glucose + diphosphate [RHEA:12120]
Member: maltokinase (EC 2.7.1.175). Genes: CP970_13190 (A0A5J6GCX7)
  D-maltose + ATP = alpha-maltose 1-phosphate + ADP + H(+) [RHEA:31915]
Other members. Genes: glgB (CP970_13195, A0A5J6GPP3)

Pathway: glycogen biosynthesis (glycan biosynthesis) in Streptomyces kanamyceticus.
